# Degradation of flavonoids - Clostridium saccharolyticum WM1
KEGG pathway csh00946
Organism: Clostridium saccharolyticum WM1 (Prokaryotes > Bacteria > Clostridia > Lacrimispora)
Genes are placed on KEGG's reference pathway by orthology. The organism may not use every step.
Class: Metabolism > Biosynthesis of other secondary metabolites

Reactions:
Daidzin => Daidzein. Daidzin + H2O <=> Daidzein + beta-D-Glucose (R13051, EC 3.2.1.21). Catalysed by beta-glucosidase: Closa_3856.
Genistin => Genistein. Genistin + H2O <=> Genistein + beta-D-Glucose (R13052, EC 3.2.1.21). Catalysed by beta-glucosidase: Closa_3856.
Rutin => Isoquercitrin. Rutin + H2O <=> Isoquercitrin + beta-L-Rhamnose (R13063, EC 3.2.1.40). Catalysed by alpha-L-rhamnosidase: Closa_1163, Closa_1434.
Isoquercitrin => Quercetin. Isoquercitrin + H2O <=> Quercetin + beta-D-Glucose (R13065, EC 3.2.1.21). Catalysed by beta-glucosidase: Closa_3856.
Naringin => Naringenin 7-O-beta-D-glucoside. Naringin + H2O <=> Naringenin 7-O-beta-D-glucoside + beta-L-Rhamnose (R13064, EC 3.2.1.40). Catalysed by alpha-L-rhamnosidase: Closa_1163, Closa_1434.
Naringenin 7-O-beta-D-glucoside => Naringenin. Naringenin 7-O-beta-D-glucoside + H2O <=> Naringenin + beta-D-Glucose (R13081, EC 3.2.1.21). Catalysed by beta-glucosidase: Closa_3856.
